PpGpp biosynthesis in Thermoanaerobacter siderophilus SR4

Class: Purine metabolism. Proteins placed by automatic annotation (unreviewed entries).

Sub-pathway: ppGpp from GTP
Step 1 of 2: GTP diphosphokinase (EC 2.7.6.5). Genes: ThesiDRAFT1_2473 (I9AH14)
  GTP + ATP = guanosine 3'-diphosphate 5'-triphosphate + AMP [RHEA:22088]
